# Caprolactam degradation - Achromobacter aegrifaciens
KEGG pathway aaeg00930
Organism: Achromobacter aegrifaciens (Prokaryotes > Bacteria > Betaproteobacteria > Achromobacter)
Projected from a reference pathway through KEGG orthologs, so not all of it need apply to this organism.
Class: Metabolism > Xenobiotics biodegradation and metabolism

[Reactions]
* epsilon-Caprolactone => 6-Hydroxyhexanoic acid. epsilon-Caprolactone + H2O <=> 6-Hydroxyhexanoic acid (R03751, EC 3.1.1.17). Catalysed by gluconolactonase: RA224_08510, RA224_21325.
* Adipyl-CoA => 5-Carboxy-2-pentenoyl-CoA. Adipyl-CoA + FAD <=> 5-Carboxy-2-pentenoyl-CoA + FADH2 (R06943, EC 1.3.99.-). Catalysed by acyl-CoA dehydrogenase: RA224_02005, RA224_03280.
* 5-Carboxy-2-pentenoyl-CoA => (3S)-3-Hydroxyadipyl-CoA. 5-Carboxy-2-pentenoyl-CoA + H2O <=> (3S)-3-Hydroxyadipyl-CoA (R06942, EC 4.2.1.17). Catalysed by enoyl-CoA hydratase: RA224_01830; 3-hydroxyacyl-CoA dehydrogenase / enoyl-CoA hydratase / 3-hydroxybutyryl-CoA epimerase: RA224_10590.
* (3S)-3-Hydroxyadipyl-CoA => 3-Oxoadipyl-CoA. (3S)-3-Hydroxyadipyl-CoA + NAD+ <=> 3-Oxoadipyl-CoA + NADH + H+ (R06941, EC 1.1.1.35). Catalysed by 3-hydroxyacyl-CoA dehydrogenase / enoyl-CoA hydratase / 3-hydroxybutyryl-CoA epimerase: RA224_10590.
* Cyclohexyl isocyanide => N-Cyclohexylformamide. N-Cyclohexylformamide <=> Cyclohexyl isocyanide + H2O (R05771, EC 4.2.1.103). Catalysed by cyclohexyl-isocyanide hydratase: RA224_20215.
